IMP biosynthesis via de novo pathway in Actinoplanes friuliensis DSM 7358

Class: Purine metabolism. Proteins placed by automatic annotation (unreviewed entries).

Sub-pathway: IMP from 5-formamido-1-(5-phospho-D-ribosyl)imidazole-4-carboxamide
Step 1 of 1: IMP cyclohydrolase (EC 3.5.4.10); phosphoribosylaminoimidazolecarboxamide formyltransferase (EC 2.1.2.3). Genes: purH (AFR_05115, U5VR75)
  IMP + H2O = 5-formamido-1-(5-phospho-D-ribosyl)imidazole-4-carboxamide [RHEA:18445]
  (6R)-10-formyltetrahydrofolate + 5-amino-1-(5-phospho-beta-D-ribosyl)imidazole-4-carboxamide = 5-formamido-1-(5-phospho-D-ribosyl)imidazole-4-carboxamide + (6S)-5,6,7,8-tetrahydrofolate [RHEA:22192]

Sub-pathway: N(1)-(5-phospho-D-ribosyl)glycinamide from 5-phospho-alpha-D-ribose 1-diphosphate
Step 1 of 2: amidophosphoribosyltransferase (EC 2.4.2.14). Genes: purF (AFR_00740, U5VNQ9)
  5-phospho-beta-D-ribosylamine + L-glutamate + diphosphate = 5-phospho-alpha-D-ribose 1-diphosphate + L-glutamine + H2O [RHEA:14905]
Step 2 of 2: phosphoribosylamine--glycine ligase (EC 6.3.4.13). Genes: purD (AFR_00685, U5VRX7)
  5-phospho-beta-D-ribosylamine + glycine + ATP = N(1)-(5-phospho-beta-D-ribosyl)glycinamide + ADP + phosphate + H(+) [RHEA:17453]

Sub-pathway: N(2)-formyl-N(1)-(5-phospho-D-ribosyl)glycinamide from N(1)-(5-phospho-D-ribosyl)glycinamide (10-formyl THF route)
Step 1 of 1: phosphoribosylglycinamide formyltransferase 1 (EC 2.1.2.2). Genes: purN (AFR_05110, U5VUJ5)
  N(1)-(5-phospho-beta-D-ribosyl)glycinamide + (6R)-10-formyltetrahydrofolate = N(2)-formyl-N(1)-(5-phospho-beta-D-ribosyl)glycinamide + (6S)-5,6,7,8-tetrahydrofolate + H(+) [RHEA:15053]

Sub-pathway: 5-amino-1-(5-phospho-D-ribosyl)imidazole from N(2)-formyl-N(1)-(5-phospho-D-ribosyl)glycinamide
Step 1 of 2: phosphoribosylformylglycinamidine synthase (EC 6.3.5.3). Genes: purS (AFR_00715, U5VNQ4), purL (AFR_00725, U5VNR3)
  N(2)-formyl-N(1)-(5-phospho-beta-D-ribosyl)glycinamide + L-glutamine + ATP + H2O = 2-formamido-N(1)-(5-O-phospho-beta-D-ribosyl)acetamidine + L-glutamate + ADP + phosphate + H(+) [RHEA:17129]
Step 1 of 2: phosphoribosylformylglycinamidine synthase (EC 6.3.5.3); glutaminase (EC 3.5.1.2). Genes: purQ (AFR_00720, U5VN83)
  N(2)-formyl-N(1)-(5-phospho-beta-D-ribosyl)glycinamide + L-glutamine + ATP + H2O = 2-formamido-N(1)-(5-O-phospho-beta-D-ribosyl)acetamidine + L-glutamate + ADP + phosphate + H(+) [RHEA:17129]
  L-glutamine + H2O = L-glutamate + NH4(+) [RHEA:15889]
Step 2 of 2: phosphoribosylformylglycinamidine cyclo-ligase (EC 6.3.3.1). Genes: purM (AFR_00745, U5VN88)
  2-formamido-N(1)-(5-O-phospho-beta-D-ribosyl)acetamidine + ATP = 5-amino-1-(5-phospho-beta-D-ribosyl)imidazole + ADP + phosphate + H(+) [RHEA:23032]

Sub-pathway: 5-amino-1-(5-phospho-D-ribosyl)imidazole-4-carboxylate from 5-amino-1-(5-phospho-D-ribosyl)imidazole (N5-CAIR route)
Step 1 of 2: 5-(carboxyamino)imidazole ribonucleotide synthase (EC 6.3.4.18). Genes: purK (AFR_05550, U5VRB8)
  5-amino-1-(5-phospho-beta-D-ribosyl)imidazole + hydrogencarbonate + ATP = 5-carboxyamino-1-(5-phospho-D-ribosyl)imidazole + ADP + phosphate + 2 H(+) [RHEA:19317]
Step 2 of 2: 5-(carboxyamino)imidazole ribonucleotide mutase (EC 5.4.99.18). Genes: purE (AFR_05555, U5VUJ7)
  5-carboxyamino-1-(5-phospho-D-ribosyl)imidazole + H(+) = 5-amino-1-(5-phospho-D-ribosyl)imidazole-4-carboxylate [RHEA:13193]

Sub-pathway: 5-amino-1-(5-phospho-D-ribosyl)imidazole-4-carboxamide from 5-amino-1-(5-phospho-D-ribosyl)imidazole-4-carboxylate
Step 1 of 2: phosphoribosylaminoimidazolesuccinocarboxamide synthase (EC 6.3.2.6). Genes: purC (AFR_42110, U5WFI2)
  5-amino-1-(5-phospho-D-ribosyl)imidazole-4-carboxylate + L-aspartate + ATP = (2S)-2-[5-amino-1-(5-phospho-beta-D-ribosyl)imidazole-4-carboxamido]succinate + ADP + phosphate + 2 H(+) [RHEA:22628]
Step 2 of 2: adenylosuccinate lyase (EC 4.3.2.2). Genes: AFR_00705 (U5VRR9)
  N(6)-(1,2-dicarboxyethyl)-AMP = fumarate + AMP [RHEA:16853]
  (2S)-2-[5-amino-1-(5-phospho-beta-D-ribosyl)imidazole-4-carboxamido]succinate = 5-amino-1-(5-phospho-beta-D-ribosyl)imidazole-4-carboxamide + fumarate [RHEA:23920]
